Lactobacillus kefiri strain KR (Tjmoutinho/Lactobacillus): Pentose phosphate pathway
Organism: Lentilactobacillus kefiri
16 reactions and 20 genes.
The model file names no subsystems; reactions are grouped by the subsystem or pathway that their identifiers have in BiGG, VMH, KEGG or MetaCyc, so a group may be only a fragment of its pathway.

reaction | equation | compartment | EC | gene rule | PMID
beta-D-Glucose:NAD+ 1-oxoreductase | NAD + beta-D-Glucose <-> NADH + H+ + Gluconolactone | cytosol | 1.1.1.118, 1.1.1.47 | 33962_._3_._peg_._2156 or 33962_._3_._peg_._2156 | -
beta-D-Glucose:NADP+ 1-oxoreductase | NADP + beta-D-Glucose <-> NADPH + H+ + Gluconolactone | cytosol | 1.1.1.119, 1.1.1.47 | 33962_._3_._peg_._2156 or 33962_._3_._peg_._2156 | -
ATP:D-ribose 5-phosphotransferase | ATP + D-Ribose <-> ADP + H+ + ribose-5-phosphate | cytosol | 2.7.1.15 | 33962_._3_._peg_._1180 or 33962_._3_._peg_._2239 | -
ATP:D-ribose-5-phosphate diphosphotransferase | ATP + ribose-5-phosphate <-> AMP + H+ + PRPP | cytosol | 2.7.6.1 | 33962_._3_._peg_._120 or 33962_._3_._peg_._2236 | -
D-Ribose 1,5-phosphomutase | Ribose 1-phosphate <-> ribose-5-phosphate | cytosol | 5.4.2.2, 5.4.2.7 | 33962_._3_._peg_._164 or 33962_._3_._peg_._1911 | -
ATP:2-dehydro-3-deoxy-D-gluconate 6-phosphotransferase | ATP + 2-keto-3-deoxygluconate <-> ADP + H+ + 2-Keto-3-deoxy-6-phosphogluconate | cytosol | 2.7.1.178, 2.7.1.45 | 33962_._3_._peg_._1064 or 33962_._3_._peg_._1528 | -
2-dehydro-3-deoxy-D-gluconate-6-phosphate D-glyceraldehyde-3-phosphate-lyase | 2-Keto-3-deoxy-6-phosphogluconate <-> Pyruvate + Glyceraldehyde3-phosphate | cytosol | 4.1.2.-, 4.1.2.14 | 33962_._3_._peg_._2071 and 33962_._3_._peg_._2071 | -
2-deoxy-D-ribose-5-phosphate acetaldehyde-lyase (D-glyceraldehyde-3-phosphate-forming) | deoxyribose-5-phosphate <-> Acetaldehyde + Glyceraldehyde3-phosphate | cytosol | 4.1.2.4 | 33962_._3_._peg_._163 | -
2-Deoxy-D-ribose 1-phosphate 1,5-phosphomutase | deoxyribose-1-phosphate <-> deoxyribose-5-phosphate | cytosol | 5.4.2.7 | 33962_._3_._peg_._164 | -
Deoxyribokinase | ADP + H+ + deoxyribose-5-phosphate <-> ATP + Thyminose | cytosol | 2.7.1.15 | 33962_._3_._peg_._1180 or 33962_._3_._peg_._2239 | -
ATP:D-Gluconate 6-phosphotransferase | ATP + GLCN <-> ADP + H+ + 6-Phospho-D-gluconate | cytosol | 2.7.1.12 | (33962_._3_._peg_._184 or 33962_._3_._peg_._982) or (33962_._3_._peg_._184 or 33962_._3_._peg_._982) | -
6-Phospho-D-gluconate:NADP+ 2-oxidoreductase (decarboxylating) | NADP + 6-Phospho-D-gluconate -> NADPH + CO2 + D-Ribulose5-phosphate | cytosol | 1.1.1.351, 1.1.1.44 | 33962_._3_._peg_._776 or 33962_._3_._peg_._963 | -
D-Ribulose-5-phosphate 3-epimerase | D-Ribulose5-phosphate <-> D-Xylulose5-phosphate | cytosol | 5.1.3.1 | 33962_._3_._peg_._455 | -
D-Xylulose 5-phosphate D-glyceraldehyde-3-phosphate-lyase (adding phosphate; acetyl-phosphate-forming) | Phosphate + D-Xylulose5-phosphate -> H2O + Glyceraldehyde3-phosphate + Acetylphosphate | cytosol | 4.1.2.22, 4.1.2.9 | 33962_._3_._peg_._1124 or 33962_._3_._peg_._1336 | -
beta-D-Glucose-6-phosphate:NADP+ 1-oxoreductase | NADP + beta-D-Glucose 6-phosphate <-> NADPH + H+ + 6-phospho-D-glucono-1-5-lactone | cytosol | 1.1.1.49 | 33962_._3_._peg_._774 | -
6-Phospho-D-glucono-1,5-lactone lactonohydrolase | H2O + 6-phospho-D-glucono-1-5-lactone -> H+ + 6-Phospho-D-gluconate | cytosol | 3.1.1.31 | 33962_._3_._peg_._1108 | -

Genes: 33962_._3_._peg_._2156, 33962_._3_._peg_._2071, 33962_._3_._peg_._1180, 33962_._3_._peg_._2239, 33962_._3_._peg_._1064, 33962_._3_._peg_._1528, 33962_._3_._peg_._455, 33962_._3_._peg_._1108, 33962_._3_._peg_._164, 33962_._3_._peg_._163, 33962_._3_._peg_._120, 33962_._3_._peg_._2236, 33962_._3_._peg_._776, 33962_._3_._peg_._963, 33962_._3_._peg_._1124, 33962_._3_._peg_._1336, 33962_._3_._peg_._184, 33962_._3_._peg_._982, 33962_._3_._peg_._774, 33962_._3_._peg_._1911